very long chain fatty acid biosynthesis I

Organism: Calotropis gigantea
Source: CgiganteaCyc enzyme list, placed on PMN pathways by enzyme name (computationally predicted pathway/genome database)

Reaction steps:
1. a very-long-chain 2,3,4-saturated fatty acyl CoA + malonyl-CoA => a very-long-chain 3-oxoacyl-CoA + CO2 + coenzyme A (EC 2.3.1.199; RXN-7697)
   enzyme: very-long-chain 3-ketoacyl-CoA synthase, encoded by CAL_G018724, CAL_G001518, CAL_G011613, CAL_G011614, CAL_G008292, CAL_G007788, CAL_G003402, CAL_G007925, CAL_G009860, CAL_G017754, CAL_G011615, CAL_G011611, CAL_G007728, CAL_G011617, CAL_G002732, CAL_G015642, CAL_G019028, CAL_G011277, CAL_G008294, CAL_G008291, CAL_G005878, CAL_G013114, CAL_G008293, CAL_G013779, CAL_G011256, CAL_G014777, CAL_G000787, CAL_G016277
2. a very-long-chain 3-oxoacyl-CoA + NADPH + H+ => a very-long-chain (3R)-3-hydroxyacyl-CoA + NADP+ (EC 1.1.1.330; RXN-7698)
   enzyme: very-long-chain 3-oxoacyl-CoA reductase, encoded by CAL_G017138, CAL_G000275, CAL_G005353, CAL_G010232, CAL_G005496, CAL_G008890, CAL_G002631
3. a very-long-chain (3R)-3-hydroxyacyl-CoA => a very-long-chain (2E)-2-enoyl-CoA + H2O (EC 4.2.1.134; RXN-11750)
   enzyme: very-long-chain 3-hydroxyacyl-CoA dehydratase, encoded by CAL_G008880, CAL_G012856
4. a very-long-chain (2E)-2-enoyl-CoA + NADPH + H+ => a very-long-chain 2,3,4-saturated fatty acyl CoA + NADP+ (EC 1.3.1.93; RXN-7711)
   enzyme: very-long-chain enoyl-CoA reductase, encoded by CAL_G003012

Genes (38): CAL_G018724, CAL_G001518, CAL_G011613, CAL_G011614, CAL_G008292, CAL_G007788, CAL_G003402, CAL_G007925, CAL_G009860, CAL_G017754, CAL_G011615, CAL_G011611, CAL_G007728, CAL_G011617, CAL_G002732, CAL_G015642, CAL_G019028, CAL_G011277, CAL_G008294, CAL_G008291, CAL_G005878, CAL_G013114, CAL_G008293, CAL_G013779, CAL_G011256, CAL_G014777, CAL_G000787, CAL_G016277, CAL_G017138, CAL_G000275, CAL_G005353, CAL_G010232, CAL_G005496, CAL_G008890, CAL_G002631, CAL_G008880, CAL_G012856, CAL_G003012

Identifier: PWY-5080
Synonyms: VLCFAs biosynthesis I; VLCFAs biosynthesis
Pathway class: Fatty Acid Biosynthesis
Evidence in the reference record: computational

Summary (from the reference record of this pathway):
A significant amount of the fatty acids synthesized in animals by the cytosolic enzyme complex fatty acid synthase (FAS) or taken up by the diet are further elongated into very long chain fatty acids (VLCFAs), which are at least 22 carbons in length. VLCFAs are also important in plants, where they are the main constituents of hydrophobic polymers (such as cuticular waxes, seed oils and membrane sphigolipids) that prevent dessication at the leaf surface and provide stability to pollen grains [PMID 15277688]. VLCFAs are synthesized in the endoplasmic reticulum by sequential addition of C2 moieties from malonyl-CoA to preformed C18 acyl groups derived from the de novo fatty acid biosynthesis pathway. Each elongation cycle is composed of 4 reactions, similar to that of de novo fatty acid biosynthesis, condensation of a long-chain acyl-CoA and malonyl-CoA to form a 3-oxoacyl-CoA, reduction to a 3-hydroxyacyl-CoA, dehydration to a trans-2,3-dehydroacyl-CoA, and a final reduction to yield a chain-elongated fatty acyl-CoA [PMID 16564093]. Unlike in de novo fatty acid biosynthesis, malonyl-CoA rather than a malonyl-[acp] is used in the condensing reaction. The elongation cycle is catalyzed by a membrane-bound enzyme complex, the elongase [PMID 10907783], which is composed of four enzymes, 3-ketoacyl-CoA synthase or condensing enzyme [PMID 11341960], 3-ketoacyl-CoA reductase, 3-hydroxyacyl-CoA dehydratase and enoyl-CoA reductase [PMID 15829606]. Substrate and tissue specificity of VLCFAs elongation is determined by the condensing enzyme, which catalyzes the rate-limiting reaction. Both saturated and unsaturated fatty acids are elongated via this pathway. Both NADPH and NADH were shown used as the effective reducing power in the two reduction steps, however in many reported cases NADPH is the 'preferred' reductant (reviewed in [PMID 8190743] and [PMID 16564093]).
